MapMan bin: Cell wall organisation > hemicellulose > xylan > biosynthesis > xylosyltransferase activities > xylosyltransferase (IRX14)
Species: Vanilla planifolia
Database: MapMan bin assignment (PLAZA 5.0)
Identifier: 21.2.2.1.3.3
Parent bin: Cell wall organisation > hemicellulose > xylan > biosynthesis > xylosyltransferase activities

Genes assigned to this bin (1):
- HPP92_017364
